Pathway: Protein export - Campylobacter hepaticus
KEGG pathway chw03060
Organism: Campylobacter hepaticus (Prokaryotes > Bacteria > Campylobacterota > Campylobacter)
Genes are placed on KEGG's reference pathway by orthology. The organism may not use every step.
Only part of this genome's gene assignments is listed here.
Class: Genetic Information Processing > Folding, sorting and degradation

Genes:
- ffs (A2J15_005755): signal recognition particle 4.5S RNA [K01983]
- secA (A2J15_002155): preprotein translocase subunit SecA [K03070; EC 7.4.2.8]
- secD (A2J15_001520): preprotein translocase subunit SecD [K03072]
- secE (A2J15_000315): preprotein translocase subunit SecE [K03073]
- secF (A2J15_001525): preprotein translocase subunit SecF [K03074]
- secG (A2J15_004240): preprotein translocase subunit SecG [K03075]
- secY (A2J15_006165): preprotein translocase subunit SecY [K03076]
- lepB (A2J15_002520): signal peptidase I [K03100; EC 3.4.21.89]
- ftsY (A2J15_000960): fused signal recognition particle receptor [K03110]
- tatA (A2J15_001105): sec-independent protein translocase protein TatA [K03116]
- tatB (A2J15_003725): sec-independent protein translocase protein TatB [K03117]
- tatC (A2J15_003730): sec-independent protein translocase protein TatC [K03118]
- yajC (A2J15_001515): preprotein translocase subunit YajC [K03210]
- yidC (A2J15_002085): YidC/Oxa1 family membrane protein insertase [K03217]
